Organism: Roseovarius nanhaiticus. Proteins placed by automatic annotation (unreviewed entries).

Sub-pathway: L-homocysteine from O-succinyl-L-homoserine
Step 1 of 1. Genes: metZ (SAMN05421666_0107, A0A1N7EBH0)
  O-succinyl-L-homoserine + hydrogen sulfide = L-homocysteine + succinate [RHEA:27826]

Sub-pathway: L-homoserine from L-aspartate
Step 1 of 3: aspartate kinase (EC 2.7.2.4). Genes: SAMN05421666_1209 (A0A1N7FNF5)
  L-aspartate + ATP = 4-phospho-L-aspartate + ADP [RHEA:23776]
Step 2 of 3: aspartate-semialdehyde dehydrogenase (EC 1.2.1.11). Genes: asd (SAMN05421666_0456, A0A1N7EQS9)
  L-aspartate 4-semialdehyde + phosphate + NADP(+) = 4-phospho-L-aspartate + NADPH + H(+) [RHEA:24284]

Sub-pathway: O-acetyl-L-homoserine from L-homoserine
Step 1 of 1: homoserine O-acetyltransferase (EC 2.3.1.31). Genes: metAA (SAMN05421666_3127, A0A1N7HII5)
  L-homoserine + acetyl-CoA = O-acetyl-L-homoserine + CoA [RHEA:13701]

Not placed at a step:
Other members. Genes: SAMN05421666_1043 (A0A1N7FHA3)

Pathway: L-methionine biosynthesis via de novo pathway (amino-acid biosynthesis) in Roseovarius nanhaiticus.
